A KEGG organism pathway
Organism: Portunus trituberculatus (swimming crab) (Eukaryotes > Animals > other Arthropods > Crustaceans)
Projected from a reference pathway through KEGG orthologs, so not all of it need apply to this organism.

[Reactions]
L-Selenocysteine => L-Alanine + Hydrogen selenide. L-Selenocysteine + Reduced acceptor <=> Hydrogen selenide + L-Alanine + Acceptor (R03599, EC 4.4.1.16). Catalysed by selenocysteine lyase: 123516920.
Hydrogen selenide => Selenophosphoric acid. ATP + Hydrogen selenide + H2O <=> AMP + Selenophosphoric acid + Orthophosphate (R03595, EC 2.7.9.3). Catalysed by selenide, water dikinase: Sps1 (123519660).
O-Phosphoseryl-tRNA(Sec) + Selenophosphoric acid => L-Selenocysteinyl-tRNA(Sec). O-Phosphoseryl-tRNA(Sec) + Selenophosphoric acid + H2O <=> L-Selenocysteinyl-tRNA(Sec) + 2 Orthophosphate (R08224, EC 2.9.1.2). Catalysed by O-phospho-L-seryl-tRNASec:L-selenocysteinyl-tRNA synthase: 123500122.
Selenate => Adenylyl selenate. ATP + Selenate <=> Diphosphate + Adenylyl selenate (R04929, EC 2.7.7.4). Catalysed by 3'-phosphoadenosine 5'-phosphosulfate synthase: Papss (123518304).
Se-Methyl-L-selenocysteine => Methaneselenol. Se-Methyl-L-selenocysteine + H2O <=> Pyruvate + Ammonia + Methaneselenol (R09366, EC 4.4.1.1, 4.4.1.13). Catalysed by kynurenine---oxoglutarate transaminase / cysteine-S-conjugate beta-lyase / glutamine---phenylpyruvate transaminase: Kyat (123507502); cystathionine gamma-lyase: Cth (123519461).
Se-Methyl-L-selenocysteine => Methylselenopyruvate. Se-Methyl-L-selenocysteine + 4-Methylthio-2-oxobutanoic acid <=> Methylselenopyruvate + L-Methionine (R09373, EC 2.6.1.-). Catalysed by kynurenine---oxoglutarate transaminase / cysteine-S-conjugate beta-lyase / glutamine---phenylpyruvate transaminase: Kyat.
L-Selenocystathionine => Selenohomocysteine. L-Selenocystathionine + H2O <=> Selenohomocysteine + Ammonia + Pyruvate (R04941, EC 4.4.1.13). Catalysed by kynurenine---oxoglutarate transaminase / cysteine-S-conjugate beta-lyase / glutamine---phenylpyruvate transaminase: Kyat.
Selenohomocysteine => L-Selenomethionine. Selenohomocysteine + 5-Methyltetrahydropteroyltri-L-glutamate <=> L-Selenomethionine + Tetrahydropteroyltri-L-glutamate (R09365, EC 2.1.1.13). Catalysed by 5-methyltetrahydrofolate--homocysteine methyltransferase: 123518654.
L-Selenomethionine => Methaneselenol. L-Selenomethionine + H2O <=> Methaneselenol + Ammonia + 2-Oxobutanoate (R04770, EC 4.4.1.1). Catalysed by cystathionine gamma-lyase: Cth.
L-Selenomethionine => Selenomethionyl-tRNA(Met). ATP + L-Selenomethionine + tRNA(Met) <=> AMP + Diphosphate + Selenomethionyl-tRNA(Met) (R04773, EC 6.1.1.10). Catalysed by methionyl-tRNA synthetase: MetRS-m (123510189), MetRS (123517961).
Selenite => Hydrogen selenide. Hydrogen selenide + 3 NADP+ + 3 H2O <=> Selenite + 3 NADPH + 5 H+ (R03596, EC 1.8.1.9). Catalysed by thioredoxin reductase (NADPH): Trxr1 (123518223).
L-Seryl-tRNA(Sec) => O-Phosphoseryl-tRNA(Sec). L-Seryl-tRNA(Sec) + ATP <=> O-Phosphoseryl-tRNA(Sec) + ADP (R08223, EC 2.7.1.164). Catalysed by O-phosphoseryl-tRNA(Sec) kinase: Pstk (123511902).
Methylselenic acid => Methaneselenol. 2 NADPH + 2 H+ + Methylselenic acid <=> 2 NADP+ + 2 H2O + Methaneselenol (R09372, EC 1.8.1.9). Catalysed by thioredoxin reductase (NADPH): Trxr1.

This pathway is Selenocompound metabolism - Portunus trituberculatus (swimming crab).
KEGG pathway ptru00450
Class: Metabolism > Metabolism of other amino acids
